Thiamine diphosphate biosynthesis in Metschnikowia pulcherrima

Class: Cofactor biosynthesis. Proteins placed by automatic annotation (unreviewed entries).

Sub-pathway: thiamine diphosphate from thiamine
Step 1 of 1: thiamine diphosphokinase (EC 2.7.6.2). Genes: HF325_001682 (A0A8H7GX93)
  thiamine + ATP = thiamine diphosphate + AMP + H(+) [RHEA:11576]

Sub-pathway: thiamine phosphate from 4-amino-2-methyl-5-diphosphomethylpyrimidine and 4-methyl-5-(2-phosphoethyl)-thiazole
Step 1 of 1: thiamine phosphate synthase (EC 2.5.1.3); hydroxyethylthiazole kinase (EC 2.7.1.50). Genes: HF325_001551 (A0A8H7GYL8)
  2-(2-carboxy-4-methylthiazol-5-yl)ethyl phosphate + 4-amino-2-methyl-5-(diphosphooxymethyl)pyrimidine + 2 H(+) = thiamine phosphate + CO2 + diphosphate [RHEA:47848]
  2-[(2R,5Z)-2-carboxy-4-methylthiazol-5(2H)-ylidene]ethyl phosphate + 4-amino-2-methyl-5-(diphosphooxymethyl)pyrimidine + 2 H(+) = thiamine phosphate + CO2 + diphosphate [RHEA:47844]
  4-methyl-5-(2-phosphooxyethyl)-thiazole + 4-amino-2-methyl-5-(diphosphooxymethyl)pyrimidine + H(+) = thiamine phosphate + diphosphate [RHEA:22328]
  5-(2-hydroxyethyl)-4-methylthiazole + ATP = 4-methyl-5-(2-phosphooxyethyl)-thiazole + ADP + H(+) [RHEA:24212]

Not placed at a step:
Member. Genes: HF325_005234 (A0A8H7GMN6)
  N(6)-(pyridoxal phosphate)-L-lysyl-[4-amino-5-hydroxymethyl-2-methylpyrimidine phosphate synthase] + L-histidyl-[4-amino-5-hydroxymethyl-2-methylpyrimidine phosphate synthase] + 2 Fe(3+) + 4 H2O = L-lysyl-[4-amino-5-hydroxymethyl-2-methylpyrimidine phosphate synthase] + (2S)-2-amino-5-hydroxy-4-oxopentanoyl-[4-amino-5-hydroxymethyl-2-methylpyrimidine phosphate synthase] + 4-amino-2-methyl-5-(phosphooxymethyl)pyrimidine + 3-oxopropanoate + 2 Fe(2+) + 2 H(+) [RHEA:65756]
